Coenzyme metabolism > tetrapyrrol biosynthesis > heme biosynthesis and modification > ferrochelatase
Lupinus albus, MapMan bin assignment (PLAZA 5.0)

Identifier: 7.12.5.1
Parent bin: Coenzyme metabolism > tetrapyrrol biosynthesis > heme biosynthesis and modification

Genes assigned to this bin (4):
- Lalb_Chr23g0267741
- Lalb_Chr07g0184031
- Lalb_Chr12g0202801
- Lalb_Chr08g0245091
